A KEGG organism pathway
Organism: Fischerella sp. NIES-3754 (Prokaryotes > Bacteria > Cyanobacteriota > Fischerella)
Derived from the reference map by orthology, which does not show that the pathway is active here.

Reaction sequence 1 (genes listed for only part of it):
Step 1: Tetrahydrofolate <=> 5,10-Methylenetetrahydrofolate. 5,10-Methylenetetrahydrofolate + Glycine + H2O <=> Tetrahydrofolate + L-Serine (R00945, EC 2.1.2.1). Catalysed by glycine hydroxymethyltransferase: FIS3754_29320.
Step 2: 5,10-Methylenetetrahydrofolate <=> 5,10-Methenyltetrahydrofolate. 5,10-Methylenetetrahydrofolate + NADP+ <=> 5,10-Methenyltetrahydrofolate + NADPH (R01220, EC 1.5.1.5). Catalysed by methylenetetrahydrofolate dehydrogenase (NADP+) / methenyltetrahydrofolate cyclohydrolase: FIS3754_39630.
Step 3: 5,10-Methenyltetrahydrofolate <=> 10-Formyltetrahydrofolate. 5,10-Methenyltetrahydrofolate + H2O <=> 10-Formyltetrahydrofolate + H+ (R01655, EC 3.5.4.9). Catalysed by methylenetetrahydrofolate dehydrogenase (NADP+) / methenyltetrahydrofolate cyclohydrolase: FIS3754_39630.
Step 4: 10-Formyltetrahydrofolate <=> Tetrahydrofolate. Reaction R00943. No gene is listed for this step.

Reaction sequence 2 (genes listed for only part of it):
Step 1: L-Methionine => S-Adenosyl-L-methionine. Orthophosphate + Diphosphate + S-Adenosyl-L-methionine <=> ATP + L-Methionine + H2O (R00177, EC 2.5.1.6). Catalysed by S-adenosylmethionine synthetase: FIS3754_01760, FIS3754_45420.
Step 2: S-Adenosyl-L-methionine => S-Adenosyl-L-homocysteine. S-Adenosyl-L-methionine + DNA cytosine <=> S-Adenosyl-L-homocysteine + 5-Methylcytosine in DNA (R04858, EC 2.1.1.37). Catalysed by DNA (cytosine-5)-methyltransferase 1: FIS3754_38860.
Step 3: S-Adenosyl-L-homocysteine => L-Homocysteine. S-Adenosyl-L-homocysteine + H2O <=> Adenosine + L-Homocysteine (R00192, EC 3.13.2.1). Catalysed by adenosylhomocysteinase: FIS3754_06540.
Step 4: L-Serine + L-Homocysteine => L-Cystathionine. Reaction R01290. No gene is listed for this step.

Further reactions:
* 5-Methyltetrahydrofolate <=> Tetrahydrofolate. 5-Methyltetrahydrofolate + L-Homocysteine <=> Tetrahydrofolate + L-Methionine (R00946, EC 2.1.1.13). Catalysed by 5-methyltetrahydrofolate--homocysteine methyltransferase: FIS3754_26140.
* Tetrahydrofolate <=> 5,10-Methylenetetrahydrofolate. [Protein]-S8-aminomethyldihydrolipoyllysine + Tetrahydrofolate <=> Dihydrolipoylprotein + 5,10-Methylenetetrahydrofolate + Ammonia (R04125, EC 2.1.2.10). Catalysed by glycine cleavage system T protein (aminomethyltransferase): FIS3754_07840.
* 5,10-Methylenetetrahydrofolate => 5-Methyltetrahydrofolate. 5-Methyltetrahydrofolate + NAD+ <=> 5,10-Methylenetetrahydrofolate + NADH + H+ (R07168, EC 1.5.1.54). Catalysed by methylenetetrahydrofolate reductase (NADH): FIS3754_48840.
* 5,10-Methenyltetrahydrofolate => Folinic acid. Folinic acid <=> 5,10-Methenyltetrahydrofolate + H2O (R02300, EC 2.1.2.10). Catalysed by glycine cleavage system T protein (aminomethyltransferase): FIS3754_07840.
* Folinic acid => 5,10-Methenyltetrahydrofolate. ATP + Folinic acid + H+ <=> ADP + Orthophosphate + 5,10-Methenyltetrahydrofolate (R02301, EC 6.3.3.2). Catalysed by 5-formyltetrahydrofolate cyclo-ligase: FIS3754_21470.
* 5,10-Methenyltetrahydrofolate => Tetrahydrofolate. 5'-Phosphoribosylglycinamide + 5,10-Methenyltetrahydrofolate + H2O <=> 5'-Phosphoribosyl-N-formylglycinamide + Tetrahydrofolate (R04326, EC 2.1.2.2). Catalysed by phosphoribosylglycinamide formyltransferase 1: FIS3754_31740.
* 10-Formyltetrahydrofolate => Tetrahydrofolate. 10-Formyltetrahydrofolate + H2O <=> Formate + Tetrahydrofolate (R00944, EC 3.5.1.10). Catalysed by formyltetrahydrofolate deformylase: FIS3754_01540.
* 10-Formyltetrahydrofolate <=> Tetrahydrofolate. 10-Formyltetrahydrofolate + 5'-Phosphoribosylglycinamide <=> Tetrahydrofolate + 5'-Phosphoribosyl-N-formylglycinamide (R04325, EC 2.1.2.2). Catalysed by phosphoribosylglycinamide formyltransferase 1: FIS3754_31740.
* 10-Formyltetrahydrofolate <=> Tetrahydrofolate. 10-Formyltetrahydrofolate + 1-(5'-Phosphoribosyl)-5-amino-4-imidazolecarboxamide <=> Tetrahydrofolate + 1-(5'-Phosphoribosyl)-5-formamido-4-imidazolecarboxamide (R04560, EC 2.1.2.3). Catalysed by phosphoribosylaminoimidazolecarboxamide formyltransferase / IMP cyclohydrolase: FIS3754_45070.

Other genes on the map:
* FIS3754_07860: glycine dehydrogenase [K00281; EC 1.4.4.2]
* FIS3754_32060: dihydrolipoamide dehydrogenase [K00382; EC 1.8.1.4]
* FIS3754_07850: glycine cleavage system protein H [K02437]

Name of this pathway: One carbon pool by folate - Fischerella sp. NIES-3754
KEGG pathway fis00670
Class: Metabolism > Metabolism of cofactors and vitamins

Modules complete in this genome:
* Glycine cleavage system (M00621)
